Lysine biosynthesis in Methanobacterium lacus AL-21

Genome GCF_000191585.1 (Euryarchaeota); 9 of 12 orthologous groups present.

- MetL1, Aspartate kinase (COG0527; EC 2.7.2.4): METBO_RS09425 (WP_013645478.1, 406 aa)
  L-aspartate + ATP = 4-phospho-L-aspartate + ADP
- Asd, Aspartate-semialdehyde dehydrogenase (COG0136; EC 1.2.1.11): METBO_RS09410 (WP_013645475.1, 348 aa)
  L-aspartate 4-semialdehyde + phosphate + NADP(+) = 4-phospho-L-aspartate + NADPH + H(+)
- DapA, 4-hydroxy-tetrahydrodipicolinate synthase (COG0329; EC 4.3.3.7): METBO_RS09420 (WP_013645477.1, 296 aa)
  L-aspartate 4-semialdehyde + pyruvate = (2S,4S)-4-hydroxy-2,3,4,5-tetrahydrodipicolinate + H2O + H(+)
- DapB, 4-hydroxy-tetrahydrodipicolinate reductase (COG0289; EC 1.17.1.8): METBO_RS09415 (WP_013645476.1, 273 aa)
  (1) (S)-2,3,4,5-tetrahydrodipicolinate + NAD(+) + H2O = (2S,4S)-4-hydroxy-2,3,4,5-tetrahydrodipicolinate + NADH + H(+). (2) (S)-2,3,4,5-tetrahydrodipicolinate + NADP(+) + H2O = (2S,4S)-4-hydroxy-2,3,4,5-tetrahydrodipicolinate + NADPH + H(+)
- AbgB, N-acetyldiaminopimelate deacetylase (COG1473; EC 3.5.1.47): METBO_RS12525 (WP_013646093.1, 417 aa)
  N-acetyl-(2S,6S)-2,6-diaminopimelate + H2O = (2S,6S)-2,6-diaminopimelate + acetate
- DapF, Diaminopimelate epimerase (COG0253; EC 5.1.1.7): METBO_RS00590 (WP_013643722.1, 292 aa)
  (2S,6S)-2,6-diaminopimelate = meso-2,6-diaminopimelate
- LysA, Diaminopimelate decarboxylase (COG0019; EC 4.1.1.20): METBO_RS00595 (WP_013643723.1, 428 aa)
  meso-2,6-diaminopimelate + H(+) = L-lysine + CO2
- ARO8, 2-aminoadipate aminotransferase (COG1167; EC 2.6.1.39): METBO_RS03620 (WP_013644313.1, 392 aa)
  L-2-aminoadipate + 2-oxoglutarate = 2-oxoadipate + L-glutamate
- Lys2b, 2-aminoadipate reductase (COG3320; EC 1.2.1.31): METBO_RS01410 (WP_013643881.1, 935 aa)
  (1) (S)-2-amino-6-oxohexanoate + NADP(+) + H2O = L-2-aminoadipate + NADPH + 2 H(+). (2) (S)-2-amino-6-oxohexanoate + NAD(+) + H2O = L-2-aminoadipate + NADH + 2 H(+)
Not found in this genome: DapD (COG2171), LysX (COG0189), Saccharopine reductase (COG1748)
